# Base excision repair - Chania multitudinisentens
KEGG pathway sfo03410
Organism: Chania multitudinisentens (Prokaryotes > Bacteria > Enterobacteria > Chania)
Derived from the reference map by orthology, which does not show that the pathway is active here.
Class: Genetic Information Processing > Replication and repair

[Genes]
Z042_24455: endonuclease III [K10773; EC 3.2.2.-, 4.2.99.18]
Z042_05325: uracil-DNA glycosylase [K03648; EC 3.2.2.27]
Z042_07380: adenine glycosylase [K03575; EC 3.2.2.31]
Z042_11510: formamidopyrimidine-DNA glycosylase [K10563; EC 3.2.2.23, 4.2.99.18]
Z042_19905: endonuclease VIII [K05522; EC 3.2.2.-, 4.2.99.18]
Z042_04760: Ada [K13529; EC 3.2.2.21]
Z042_12170: DNA-3-methyladenine glycosidase [K01246; EC 3.2.2.20]
Z042_00480: exodeoxyribonuclease III [K01142; EC 3.1.11.2]
Z042_02980: endonuclease IV [K01151; EC 3.1.21.2]
Z042_11705: DNA polymerase I [K02335; EC 2.7.7.7]
Z042_06565: ssDNA exonuclease RecJ [K07462; EC 3.1.-.-]
ligA (Z042_04270): NAD-dependent DNA ligase LigA [K01972; EC 6.5.1.2]
